# Insect hormone biosynthesis - Drosophila persimilis
KEGG pathway dpe00981
Organism: Drosophila persimilis (Eukaryotes > Animals > Insects > Diptera)
Projected from a reference pathway through KEGG orthologs, so not all of it need apply to this organism.
Class: Metabolism > Metabolism of terpenoids and polyketides

[Molting hormone biosynthesis, insects, 2,22,25-trideoxyecdysone => ecdysone => 20-hydroxyecdysone (module M01013, complete in this genome)]
1) 2,22,25-Trideoxyecdysone <=> 2,22-Dideoxyecdysone (R08133, EC 1.14.-.-). Catalysed by ecdysteroid 25-hydroxylase: phtm (6601726).
2) 2,22-Dideoxyecdysone => 2-Deoxyecdysone. 2,22-Dideoxyecdysone + Oxygen + 2 Reduced adrenal ferredoxin + 2 H+ <=> 2-Deoxyecdysone + 2 Oxidized adrenal ferredoxin + H2O (R08134, EC 1.14.15.44). Catalysed by 3-dehydro-2,22-dideoxyecdysone 22-hydroxylase: dib (6603297).
3) 2-Deoxyecdysone <=> Ecdysone (R08135, EC 1.14.-.-). Catalysed by ecdysteroid 2-hydroxylase: sad (6594313).
4) Ecdysone => 20-Hydroxyecdysone. Ecdysone + Reduced acceptor + Oxygen <=> 20-Hydroxyecdysone + Acceptor + H2O (R02374, EC 1.14.99.22). Catalysed by ecdysone 20-monooxygenase: shd (6601974).

[Juvenile hormone biosynthesis, insects, farnesyl-PP => juvenile hormone III (module M01047, partly present)]
1) trans,trans-Farnesyl diphosphate => (2E,6E)-Farnesol. trans,trans-Farnesyl diphosphate + 2 H2O <=> (2E,6E)-Farnesol + 2 Orthophosphate (R08144, EC 3.1.3.-). Catalysed by farnesyl diphosphate phosphatase: 6598388, 6598575, 6598387.
2) (2E,6E)-Farnesol => 2-trans,6-trans-Farnesal. (2E,6E)-Farnesol + NADP+ <=> 2-trans,6-trans-Farnesal + NADPH + H+ (R03264, EC 1.1.1.216). Catalysed by NADP+-dependent farnesol dehydrogenase: 6597788, 6597291, 6598208, 6589226, 6598768, 6597841, 6602913, 6587226, 6587539.
3) 2-trans,6-trans-Farnesal => Farnesoic acid. 2-trans,6-trans-Farnesal + NAD+ + H2O <=> Farnesoic acid + NADH + H+ (R08146, EC 1.2.1.3). Catalysed by aldehyde dehydrogenase (NAD+): 6593373, 6593374, 6588193.
4) Farnesoic acid => Methyl farnesoate. Farnesoic acid + S-Adenosyl-L-methionine <=> Methyl farnesoate + S-Adenosyl-L-homocysteine (R08147, EC 2.1.1.325). Catalysed by juvenile hormone-III synthase: jhamt (6589341).
5) Methyl farnesoate => Juvenile hormone III. Reaction R08148. No gene is listed for this step.
6) From the product of step 3: Farnesoic acid => Juvenile hormone III acid. Reaction R10925. No gene is listed for this step.
7) Juvenile hormone III acid => Juvenile hormone III. Juvenile hormone III acid + S-Adenosyl-L-methionine <=> Juvenile hormone III + S-Adenosyl-L-homocysteine (R08151, EC 2.1.1.325). Catalysed by juvenile hormone-III synthase: jhamt.

[Further reactions]
- Juvenile hormone III => Juvenile hormone III acid. Juvenile hormone III + H2O <=> Juvenile hormone III acid + Methanol (R08149, EC 3.1.1.59). Catalysed by juvenile-hormone esterase: Jhe (6601345), 6601344.
- Juvenile hormone III acid => (10S)-Juvenile hormone III acid diol. Juvenile hormone III acid + H2O <=> (10S)-Juvenile hormone III acid diol (R08152). Catalysed by juvenile hormone epoxide hydrolase: Jheh1 (6591167), Jheh2 (6591169), Jheh3 (6591170).
- Juvenile hormone III => (10S)-Juvenile hormone III diol. Juvenile hormone III + H2O <=> (10S)-Juvenile hormone III diol (R08153). Catalysed by juvenile hormone epoxide hydrolase: Jheh1, Jheh2, Jheh3.
- (10S)-Juvenile hormone III diol => (10S)-Juvenile hormone III acid diol. (10S)-Juvenile hormone III diol + H2O <=> (10S)-Juvenile hormone III acid diol + Methanol (R08150, EC 3.1.1.59). Catalysed by juvenile-hormone esterase: Jhe, 6601344.
- Ecdysone => 3-Dehydroecdysone. Ecdysone + Oxygen <=> 3-Dehydroecdysone + Hydrogen peroxide (R02373, EC 1.1.3.16). Catalysed by ecdysone oxidase: 6602889.
- 20-Hydroxyecdysone <=> 20,26-Dihydroxyecdysone (R08143, EC 1.14.-.-). Catalysed by 26-hydroxylase: Cyp18a1 (6601724).
- Cholesterol => 7-Dehydrocholesterol. Cholesterol + Oxygen + NADH + H+ <=> 7-Dehydrocholesterol + NAD+ + 2 H2O (R11007, EC 1.14.19.21). Catalysed by cholesterol 7-desaturase: nvd (113565812).
- 7-Dehydrocholesterol <=> 14alpha-Hydroxy-5beta-cholest-7-ene-3,6-dione (R08132). Catalysed by cytochrome P450 family 307 subfamily A: 6591731, spo (6600310).
- 14alpha-Hydroxy-5beta-cholest-7-ene-3,6-dione <=> 2,22-Dideoxy-3-dehydroecdysone (R08136, EC 1.14.-.-). Catalysed by ecdysteroid 25-hydroxylase: phtm.
- 2,22-Dideoxy-3-dehydroecdysone => 3-Dehydro-2-deoxyecdysone. 2,22-Dideoxy-3-dehydroecdysone + Oxygen + 2 Reduced adrenal ferredoxin + 2 H+ <=> 3-Dehydro-2-deoxyecdysone + 2 Oxidized adrenal ferredoxin + H2O (R08138, EC 1.14.15.44). Catalysed by 3-dehydro-2,22-dideoxyecdysone 22-hydroxylase: dib.
- 3-Dehydro-2-deoxyecdysone <=> 3-Dehydroecdysone (R08139, EC 1.14.-.-). Catalysed by ecdysteroid 2-hydroxylase: sad.
- Cholesterol => 7-Dehydrocholesterol. Cholesterol + Oxygen + NADPH + H+ <=> 7-Dehydrocholesterol + NADP+ + 2 H2O (R11008, EC 1.14.19.21). Catalysed by cholesterol 7-desaturase: nvd.

[Modules complete in this genome]
- Molting hormone biosynthesis, insects, 2,22,25-trideoxyecdysone => ecdysone => 20-hydroxyecdysone (M01013)
